A KEGG organism pathway
Organism: Spiribacter salinus (Prokaryotes > Bacteria > other Gammaproteobacteria > Spiribacter)
Derived from the reference map by orthology, which does not show that the pathway is active here.

[Reactions]
* Sulfoacetaldehyde => 2-Hydroxyethanesulfonate. Sulfoacetaldehyde + NADPH + H+ <=> 2-Hydroxyethanesulfonate + NADP+ (R02600, EC 1.1.1.313). Catalysed by sulfoacetaldehyde reductase: SPISAL_03475.
* L-Glutamate => 2-Oxoglutarate. L-Glutamate + NAD+ + H2O <=> 2-Oxoglutarate + Ammonia + NADH + H+ (R00243, EC 1.4.1.2). Catalysed by glutamate dehydrogenase: SPISAL_00195.
* Taurine => 5-L-Glutamyl-taurine. (5-L-Glutamyl)-peptide + Taurine <=> Peptide + 5-L-Glutamyl-taurine (R01687, EC 2.3.2.2). Catalysed by gamma-glutamyltranspeptidase / glutathione hydrolase: SPISAL_04840.

Name of this pathway: Taurine and hypotaurine metabolism - Spiribacter salinus
KEGG pathway ssal00430
Class: Metabolism > Metabolism of other amino acids
